Cytoskeleton organisation > actin and tubulin folding > Prefoldin co-chaperone complex > component PFD3
Durio zibethinus, MapMan bin assignment (PLAZA 5.0)

Identifier: 20.3.2.3
Parent bin: Cytoskeleton organisation > actin and tubulin folding > Prefoldin co-chaperone complex

Genes assigned to this bin (2):
- Duzib052G1161
- Duzib151G0878
